Lipid IV(A) biosynthesis in Flavobacterium columnare

Class: Glycolipid biosynthesis. Proteins placed by automatic annotation (unreviewed entries).

Sub-pathway: lipid IV(A) from (3R)-3-hydroxytetradecanoyl-[acyl-carrier-protein] and UDP-N-acetyl-alpha-D-glucosamine
Step 2 of 6: UDP-3-O-acyl-N-acetylglucosamine deacetylase (EC 3.5.1.108); 3-hydroxyacyl-[acyl-carrier-protein] dehydratase (EC 4.2.1.59). Genes: lpxC (EH230_01225, A0A2N9PBC7)
  a UDP-3-O-[(3R)-3-hydroxyacyl]-N-acetyl-alpha-D-glucosamine + H2O = a UDP-3-O-[(3R)-3-hydroxyacyl]-alpha-D-glucosamine + acetate [RHEA:67816]
  a (3R)-hydroxyacyl-[ACP] = a (2E)-enoyl-[ACP] + H2O [RHEA:13097]
Step 6 of 6: tetraacyldisaccharide 4'-kinase (EC 2.7.1.130). Genes: lpxK (EH230_03525, A0A437U8T3)
  a lipid A disaccharide + ATP = a lipid IVA + ADP + H(+) [RHEA:67840]
